L-proline biosynthesis in Microbacterium bovistercoris

Class: Amino-acid biosynthesis. Proteins placed by automatic annotation (unreviewed entries).

Sub-pathway: L-glutamate 5-semialdehyde from L-glutamate
Step 1 of 2: glutamate 5-kinase (EC 2.7.2.11). Genes: proB (DY023_13885, A0A371NQW4)
  L-glutamate + ATP = L-glutamyl 5-phosphate + ADP [RHEA:14877]
Step 2 of 2: glutamate-5-semialdehyde dehydrogenase (EC 1.2.1.41). Genes: proA (DY023_13880, A0A371NQY7)
  L-glutamate 5-semialdehyde + phosphate + NADP(+) = L-glutamyl 5-phosphate + NADPH + H(+) [RHEA:19541]

Sub-pathway: L-proline from L-glutamate 5-semialdehyde
Step 1 of 1: pyrroline-5-carboxylate reductase (EC 1.5.1.2). Genes: proC (DY023_11890, A0A371NSB7)
  L-proline + NAD(+) = (S)-1-pyrroline-5-carboxylate + NADH + 2 H(+) [RHEA:14105]
  L-proline + NADP(+) = (S)-1-pyrroline-5-carboxylate + NADPH + 2 H(+) [RHEA:14109]

Not placed at a step:
Other members. Genes: rocD (DY023_01185, A0A371NY27)
